Selenocysteinyl-tRNA(Sec) biosynthesis in Pseudoselenomonas ruminis

Class: Aminoacyl-tRNA biosynthesis. Proteins placed by automatic annotation (unreviewed entries).

Sub-pathway: L-seryl-tRNA(Sec) from L-serine and tRNA(Sec)
Step 1 of 1: serine--tRNA ligase (EC 6.1.1.11). Genes: serS (FZ040_04700, A0A5D6W6Y1)
  tRNA(Ser) + L-serine + ATP = L-seryl-tRNA(Ser) + AMP + diphosphate + H(+) [RHEA:12292]
  tRNA(Sec) + L-serine + ATP = L-seryl-tRNA(Sec) + AMP + diphosphate + H(+) [RHEA:42580]
